EMBL GEMs Bacillus bataviensis LMG 21833: Glutamate metabolism
Organism: Bacillus bataviensis LMG 21833
5 reactions and 8 genes.
The model file names no subsystems; reactions are grouped by the subsystem or pathway that their identifiers have in BiGG, VMH, KEGG or MetaCyc, so a group may be only a fragment of its pathway.

- ATP + L-Glutamate + Ammonium → ADP + L-Glutamine + H+ + Phosphate in the cytosol. Glutamine synthetase (EC 6.3.1.2), encoded by WP_007083884.1.
- 2-Oxoglutarate + L-Glutamine + H+ + NADPH → 2 L-Glutamate + NADP+ in the cytosol. Glutamate synthase (NADPH) (EC 1.4.1.13), encoded by WP_007083566.1 and WP_040346233.1.
- L-Glutamate + H+ → 4-Aminobutanoate + CO2 in the cytosol. Glutamate Decarboxylase (EC 4.1.1.15), encoded by WP_007083516.1.
- L-Glutamate + H2O + NAD+ → 2-Oxoglutarate + H+ + NADH + Ammonium in the cytosol. Glutamate dehydrogenase  NAD (EC 1.4.1.4), encoded by WP_007083619.1 or WP_007084896.1 or WP_007085082.1.
- L-Glutamate + H2O + NADP+ ⇌ 2-Oxoglutarate + H+ + NADPH + Ammonium in the cytosol. Glutamate dehydrogenase (NADP) (EC 1.4.1.4), encoded by WP_007088213.1.